A KEGG organism pathway
Organism: Brachybacterium ginsengisoli (Prokaryotes > Bacteria > Actinomycetota > Brachybacterium)
Projected from a reference pathway through KEGG orthologs, so not all of it need apply to this organism.

[Interactions and regulation (reference wiring, genes placed by orthology)]
  ptsP activates CFK41_13435 [ptsH]/CFK41_15515 [ptsH] by phosphorylation.
  CFK41_13435 [ptsH]/CFK41_15515 [ptsH] activates CFK41_07930 [nagE], CFK41_00925 [bglF], CFK41_13425 [mtlA], the complex of CFK41_15295 [srlE] + CFK41_15290 [srlB] + CFK41_15300 [srlA], the complex of CFK41_15260 [gatB]/CFK41_12305 [gatB] + CFK41_15255 [gatC] + CFK41_15250 [gatA]/CFK41_15325 [gatA] and the complex of CFK41_01940 [ulaA] + CFK41_01945 [ulaC] by phosphorylation.
  CFK41_07930 [nagE] is linked to N-Acetyl-D-glucosamine 6-phosphate (relation type not given).
  CFK41_00925 [bglF] is linked to Arbutin 6-phosphate/Salicin 6-phosphate (relation type not given).
  The complex of CFK41_15260 [gatB]/CFK41_12305 [gatB] + CFK41_15255 [gatC] + CFK41_15250 [gatA]/CFK41_15325 [gatA] is linked to Galactitol 1-phosphate (relation type not given).
  The complex of CFK41_15295 [srlE] + CFK41_15290 [srlB] + CFK41_15300 [srlA] is linked to Sorbitol 6-phosphate (relation type not given).
  CFK41_13425 [mtlA] is linked to D-Mannitol 1-phosphate (relation type not given).
  The complex of CFK41_01940 [ulaA] + CFK41_01945 [ulaC] is linked to L-Ascorbate 6-phosphate (relation type not given).
  CFK41_13435 [ptsH]/CFK41_15515 [ptsH] activates CFK41_05490 [fruA] by phosphorylation.
  N-Acetyl-D-glucosamine is linked to CFK41_07930 [nagE] (relation type not given).
  Arbutin/Salicin is linked to CFK41_00925 [bglF] (relation type not given).
  D-Sorbitol is linked to the complex of CFK41_15295 [srlE] + CFK41_15290 [srlB] + CFK41_15300 [srlA] (relation type not given).
  Galactitol is linked to the complex of CFK41_15260 [gatB]/CFK41_12305 [gatB] + CFK41_15255 [gatC] + CFK41_15250 [gatA]/CFK41_15325 [gatA] (relation type not given).
  Mannitol is linked to CFK41_13425 [mtlA] (relation type not given).
  Ascorbate is linked to the complex of CFK41_01940 [ulaA] + CFK41_01945 [ulaC] (relation type not given).

[Genes]
  ptsP (CFK41_13440): phosphoenolpyruvate--protein phosphotransferase [K08483; EC 2.7.3.9]
  CFK41_13435: HPr family phosphocarrier protein [K02784]
  CFK41_15515: HPr family phosphocarrier protein [K02784]
  CFK41_07930: PTS sucrose transporter subunit IIBC [K02804; EC 2.7.1.193]
  CFK41_00925: PTS beta-glucoside transporter subunit EIIBCA [K02757; EC 2.7.1.-]
  CFK41_13425: PTS mannose transporter subunit IIA [K02800; EC 2.7.1.197]
  CFK41_15290: PTS sorbitol transporter subunit IIA [K02781; EC 2.7.1.198]
  CFK41_15295: PTS sorbitol transporter subunit IIB [K02782; EC 2.7.1.198]
  CFK41_15300: PTS sorbitol transporter subunit IIC [K02783]
  CFK41_15250: PTS fructose transporter subunit IIA [K02773; EC 2.7.1.200]
  CFK41_15325: PTS fructose transporter subunit IIA [K02773; EC 2.7.1.200]
  CFK41_15260: PTS galactitol transporter subunit IIB [K02774; EC 2.7.1.200]
  CFK41_12305: PTS lactose transporter subunit IIB [K02774; EC 2.7.1.200]
  CFK41_15255: PTS sugar transporter subunit IIC [K02775]
  CFK41_01945: PTS sugar transporter [K02821; EC 2.7.1.194]
  CFK41_01940: PTS ascorbate transporter subunit IIC [K03475]
  CFK41_05490: PTS lactose transporter subunit IIC [K02770; EC 2.7.1.202]

The pathway described above: Phosphotransferase system (PTS) - Brachybacterium ginsengisoli
KEGG pathway bgg02060
Class: Environmental Information Processing > Membrane transport
